KDO(2)-lipid A biosynthesis in Aquamicrobium defluvii

Class: Glycolipid biosynthesis. Proteins placed by automatic annotation (unreviewed entries).

Other members. Genes: acpP (DES43_13929, A0A011TBZ1), DES43_101201 (A0A011U0D6)
